Coenzyme F0 biosynthesis in Actinacidiphila glaucinigra

Class: Cofactor biosynthesis. Proteins placed by automatic annotation (unreviewed entries).

Member: 5-amino-6-(D-ribitylamino)uracil--L-tyrosine 4-hydroxyphenyl transferase (EC 2.5.1.147); 7,8-didemethyl-8-hydroxy-5-deazariboflavin synthase (EC 4.3.1.32). Genes: SAMN05216252_102252 (A0A239AZ06)
  5-amino-6-(D-ribitylamino)uracil + L-tyrosine + S-adenosyl-L-methionine = 5-amino-5-(4-hydroxybenzyl)-6-(D-ribitylimino)-5,6-dihydrouracil + 2-iminoacetate + 5'-deoxyadenosine + L-methionine + H(+) [RHEA:55200]
  5-amino-5-(4-hydroxybenzyl)-6-(D-ribitylimino)-5,6-dihydrouracil + S-adenosyl-L-methionine = 7,8-didemethyl-8-hydroxy-5-deazariboflavin + 5'-deoxyadenosine + L-methionine + NH4(+) + H(+) [RHEA:55204]
